A KEGG organism pathway
Organism: Rhodobacter capsulatus (Prokaryotes > Bacteria > Alphaproteobacteria > Rhodobacter)
Projected from a reference pathway through KEGG orthologs, so not all of it need apply to this organism.

[Genes]
* recJ (RCAP_rcc03063): single-stranded-DNA-specific exonuclease RecJ [K07462; EC 3.1.-.-]
* ssb1 (RCAP_rcc01805): single-stranded DNA-binding protein-1 [K03111]
* ssb2 (RCAP_rcp00014): single-stranded DNA-binding protein-2 [K03111]
* recF (RCAP_rcc00003): DNA replication and repair protein RecF [K03629]
* recO (RCAP_rcc03308): DNA repair protein RecO [K03584]
* recR (RCAP_rcc02759): recombination protein RecR [K06187]
* recA (RCAP_rcc01751): RecA protein [K03553]
* polA (RCAP_rcc02480): DNA polymerase I [K02335; EC 2.7.7.7]
* ruvA (RCAP_rcc03217): holliday junction DNA helicase RuvA [K03550]
* ruvB (RCAP_rcc03218): holliday junction DNA helicase RuvB [K03551; EC 5.6.2.4]
* ruvC (RCAP_rcc03216): crossover junction endodeoxyribonuclease RuvC [K01159; EC 3.1.21.10]
* recG (RCAP_rcc01665): ATP-dependent DNA helicase RecG [K03655; EC 5.6.2.4]
* dnaE1 (RCAP_rcc00793): DNA polymerase III, alpha subunit [K02337; EC 2.7.7.7]
* dnaN (RCAP_rcc00002): DNA polymerase III, beta subunit [K02338; EC 2.7.7.7]
* dnaX (RCAP_rcc02757): DNA polymerase III, gamma/tau subunit [K02343; EC 2.7.7.7]
* polB (RCAP_rcc00255): DNA polymerase II [K02340; EC 2.7.7.7]
* holB (RCAP_rcc01250): DNA polymerase III, delta' subunit [K02341; EC 2.7.7.7]
* dnaQ (RCAP_rcc00070): DNA polymerase III, epsilon subunit [K02342; EC 2.7.7.7]
* RCAP_rcc01348: exonuclease family protein [K02342; EC 2.7.7.7]
* RCAP_rcc02121: PAS domain/exonuclease domain protein [K02342; EC 2.7.7.7]
* RCAP_rcc02864: PAS domain/exonuclease domain protein [K02342; EC 2.7.7.7]
* holC (RCAP_rcc02696): DNA polymerase III, chi subunit [K02339; EC 2.7.7.7]
* priA (RCAP_rcc03211): primosomal protein N` [K04066; EC 5.6.2.4]
* RCAP_rcc01280: exonuclease family protein

Name of this pathway: Homologous recombination - Rhodobacter capsulatus
KEGG pathway rcp03440
Class: Genetic Information Processing > Replication and repair

Homologous recombination (HR) is essential for the accurate repair of DNA double-strand breaks (DSBs), potentially lethal lesions. HR takes place in the late S-G2 phase of the cell cycle and involves the generation of a single-stranded region of DNA, followed by strand invasion, formation of a Holliday junction, DNA synthesis using the intact strand as a template, branch migration and resolution. It is investigated that RecA/Rad51 family proteins play a central role. The breast cancer susceptibility protein Brca2 and the RecQ helicase BLM (Bloom syndrome mutated) are tumor suppressors that maintain genome integrity, at least in part, through HR.
